Pathway: Arginine biosynthesis - Dyella caseinilytica
KEGG pathway dcs00220
Organism: Dyella caseinilytica (Prokaryotes > Bacteria > other Gammaproteobacteria > Dyella)
Projected from a reference pathway through KEGG orthologs, so not all of it need apply to this organism.
Class: Metabolism > Amino acid metabolism

Arginine biosynthesis, glutamate => acetylcitrulline => arginine (module M00845, complete in this genome):
(1) L-Glutamate => N-Acetyl-L-glutamate. Acetyl-CoA + L-Glutamate <=> CoA + N-Acetyl-L-glutamate (R00259, EC 2.3.1.1). Catalysed by bifunctional N-acetylglutamate synthase/kinase: ISN74_04890.
(2) N-Acetyl-L-glutamate => N-Acetyl-L-glutamate 5-phosphate. ATP + N-Acetyl-L-glutamate <=> ADP + N-Acetyl-L-glutamate 5-phosphate (R02649, EC 2.7.2.8). Catalysed by bifunctional N-acetylglutamate synthase/kinase: ISN74_04890.
(3) N-Acetyl-L-glutamate 5-phosphate => N-Acetyl-L-glutamate 5-semialdehyde. N-Acetyl-L-glutamate 5-semialdehyde + Orthophosphate + NADP+ <=> N-Acetyl-L-glutamate 5-phosphate + NADPH + H+ (R03443, EC 1.2.1.38). Catalysed by N-acetyl-gamma-glutamyl-phosphate reductase: ISN74_04895.
(4) N-Acetyl-L-glutamate 5-semialdehyde => N-Acetylornithine. N-Acetylornithine + 2-Oxoglutarate <=> N-Acetyl-L-glutamate 5-semialdehyde + L-Glutamate (R02283, EC 2.6.1.11). Catalysed by acetylornithine/N-succinyldiaminopimelate aminotransferase: ISN74_02155.
(5) N-Acetylornithine + Carbamoyl phosphate => N-Acetyl-L-citrulline. Carbamoyl phosphate + N-Acetylornithine <=> Orthophosphate + N-Acetyl-L-citrulline (R07245, EC 2.1.3.9). Catalysed by N-acetylornithine carbamoyltransferase: ISN74_04865.
(6) N-Acetyl-L-citrulline => L-Citrulline. N-Acetyl-L-citrulline + H2O <=> Acetate + L-Citrulline (R09107, EC 3.5.1.16). Catalysed by acetylornithine deacetylase: ISN74_04885.
(7) L-Citrulline + L-Aspartate => N-(L-Arginino)succinate. ATP + L-Citrulline + L-Aspartate <=> AMP + Diphosphate + N-(L-Arginino)succinate (R01954, EC 6.3.4.5). Catalysed by argininosuccinate synthase: ISN74_04880.
(8) N-(L-Arginino)succinate => L-Arginine + Fumarate. N-(L-Arginino)succinate <=> Fumarate + L-Arginine (R01086, EC 4.3.2.1). Catalysed by argininosuccinate lyase: argH (ISN74_04900).

Ornithine-ammonia cycle (module M00978, partly present):
(1) Ammonia => L-Glutamine. ATP + L-Glutamate + Ammonia <=> ADP + Orthophosphate + L-Glutamine (R00253, EC 6.3.1.2). Catalysed by glutamine synthetase: glnA (ISN74_20240).
(2) L-Glutamine => Carbamoyl phosphate. 2 ATP + L-Glutamine + HCO3- + H2O <=> 2 ADP + Orthophosphate + L-Glutamate + Carbamoyl phosphate (R00575, EC 6.3.5.5). Catalysed by carbamoyl-phosphate synthase large subunit: carB (ISN74_08870); carbamoyl-phosphate synthase small subunit: carA (ISN74_08865).
(3) Carbamoyl phosphate => L-Citrulline. Reaction R01398. No gene is listed for this step.
(4) L-Citrulline => N-(L-Arginino)succinate. Reaction R01954 (ISN74_04880), as in step 7 of module M00845.
(5) N-(L-Arginino)succinate => L-Arginine. Reaction R01086 (argH), as in step 8 of module M00845.
(6) L-Arginine => CO2 + Ammonia. Reaction R13308. No gene is listed for this step.

Further reactions:
N-Acetylornithine => L-Ornithine. N-Acetylornithine + H2O <=> Acetate + L-Ornithine (R00669, EC 3.5.1.16). Catalysed by acetylornithine deacetylase: ISN74_04885.
L-Arginine => L-Ornithine + Urea. L-Arginine + H2O <=> L-Ornithine + Urea (R00551, EC 3.5.3.1). Catalysed by arginase: rocF (ISN74_16185).
L-Glutamate <=> Ammonia. L-Glutamate + NAD+ + H2O <=> 2-Oxoglutarate + Ammonia + NADH + H+ (R00243, EC 1.4.1.2). Catalysed by glutamate dehydrogenase: ISN74_12505.
L-Glutamine => Ammonia. L-Glutamine + H2O <=> L-Glutamate + Ammonia (R00256, EC 6.3.5.5). Catalysed by carbamoyl-phosphate synthase large subunit: carB; carbamoyl-phosphate synthase small subunit: carA.
2-Oxoglutarate => L-Glutamate. L-Alanine + 2-Oxoglutarate <=> Pyruvate + L-Glutamate (R00258, EC 2.6.1.2). Catalysed by alanine-synthesizing transaminase: ISN74_17345.
2-Oxoglutarate => L-Glutamate. L-Aspartate + 2-Oxoglutarate <=> Oxaloacetate + L-Glutamate (R00355, EC 2.6.1.1). Catalysed by aspartate aminotransferase: ISN74_06045.

Modules complete in this genome:
Ornithine biosynthesis, glutamate => ornithine (M00028)
Arginine biosynthesis, glutamate => acetylcitrulline => arginine (M00845)
